A KEGG organism pathway
Organism: Eutypa lata (Eukaryotes > Fungi > Ascomycetes > Sordariomycetes)
The steps and any description are KEGG's general ones. This genome's genes are matched to them by orthology.
Only part of this genome's gene assignments is listed here.

Interactions and regulation (reference wiring, genes placed by orthology)
- Key: -> activation, -| inhibition, => induced expression, =| repressed expression, --- binding, -+- dissociation, ..> indirect effect, -/- lost interaction, ... state change.
- UCREL1_9847 [TELO2] -> UCREL1_2635 [ATR]
- the complex of UCREL1_10362 [NCE4] + UCREL1_4621 [TOP3] --- UCREL1_8056 [RFA1]/UCREL1_7028 [RFA2]/UCREL1_5449 [RPA3]

Genes
- UCREL1_4621: putative dna topoisomerase iii protein [K03165; EC 5.6.2.1]
- UCREL1_6540: putative dna polymerase iota protein [K03510; EC 2.7.7.7]
- UCREL1_440: putative impb mucb samb family protein [K03511; EC 2.7.7.7]
- UCREL1_10853: putative dna polymerase iv protein [K03515; EC 2.7.7.-]
- UCREL1_6622: putative dna repair protein rad51 protein [K04482]
- UCREL1_2635: putative protein kinase rad3 protein [K06640; EC 2.7.11.1]
- UCREL1_8056: putative replication factor-a protein 1 protein [K07466]
- UCREL1_1897: putative dna mismatch repair protein [K08734]
- UCREL1_1712: putative crossover junction endonuclease mus81 protein [K08991; EC 3.1.22.-]
- UCREL1_7028: putative replication protein a 32 kda subunit protein [K10739]
- UCREL1_5449: putative replication factor a protein 3 protein [K10740]
- UCREL1_8941: putative dna repair protein [K10848; EC 3.1.-.-]
- UCREL1_2699: putative mating-type switching protein swi10 protein [K10849]
- UCREL1_8204: putative dna mismatch repair protein [K10858]
- UCREL1_6112: putative ercc4 domain-containing protein [K10882; EC 3.1.22.-]
- UCREL1_9847: putative telomere length regulation protein [K11137]
- UCREL1_937: putative wd repeat-containing protein 5b protein [K15361]
- UCREL1_10362: putative mediated genome instability protein rmi1 protein [K15364]

This pathway is Fanconi anemia pathway - Eutypa lata.
KEGG pathway ela03460
Class: Genetic Information Processing > Replication and repair
